Purine nucleoside salvage in Prevotella bivia DSM 20514

Class: Purine metabolism. Proteins placed by automatic annotation (unreviewed entries).

Other members. Genes: PrebiDRAFT_0416 (I4Z7I5)
